Folate biosynthesis in Candidatus Blochmanniella pennsylvanica str. BPEN
Subsystem of KBase model GCF_000011745.1, a genome-scale metabolic model of Candidatus Blochmanniella pennsylvanica str. BPEN. It holds 13 reactions and 9 genes.
The model file names no subsystems; reactions are grouped by the subsystem or pathway that their identifiers have in BiGG, VMH, KEGG or MetaCyc, so a group may be only a fragment of its pathway.

- L-Glutamine + Chorismate <=> L-Glutamate + ADC in the cytosol. chorismate:L-glutamine aminotransferase (EC 2.6.1.85), encoded by BPEN_RS02900 or BPEN_RS02160 or BPEN_RS02250.
- ATP + L-Glutamate + Dihydropteroate => ADP + Phosphate + H+ + Dihydrofolate in the cytosol. 7,8-dihydropteroate:L-glutamate ligase (ADP-forming) (EC 6.3.2.12, 6.3.2.17), encoded by BPEN_RS02520.
- ATP + L-Glutamate + Tetrahydrofolate => ADP + Phosphate + H+ + THF-L-glutamate in the cytosol. Tetrahydrofolate:L-glutamate gamma-ligase (ADP-forming) (EC 6.3.2.17), encoded by BPEN_RS02520.
- ADC => Pyruvate + H+ + ABEE in the cytosol. 4-amino-4-deoxychorismate pyruvate-lyase (EC 4.1.3.38), encoded by BPEN_RS02035.
- ABEE + 2-Amino-4-hydroxy-6-hydroxymethyl-7-8-dihydropteridinediphosphate => PPi + H+ + Dihydropteroate in the cytosol. 2-amino-4-hydroxy-6-hydroxymethyl-7,8-dihydropteridine-diphosphate:4-aminobenzoate 2-amino-4-hydroxydihydropteridine-6-methenyltransferase (EC 2.5.1.15), encoded by BPEN_RS00495.
- ABEE + 6-hydroxymethyl dihydropterin <=> H2O + Dihydropteroate in the cytosol. 2-amino-4-hydroxy-6-hydroxymethyl-7,8-dihydropteridine:4-aminobenzoate 2-amino-4-hydroxydihydropteridine-6-methenyltransferase (EC 2.5.1.15), encoded by BPEN_RS00495.
- H2O + GTP => Formamidopyrimidine nucleoside triphosphate in the cytosol. GTP 8,9-hydrolase (EC 3.5.4.16), encoded by BPEN_RS02405.
- H2O + Formamidopyrimidine nucleoside triphosphate <=> Formate + H+ + 2,5-Diaminopyrimidine nucleoside triphosphate in the cytosol. formamidopyrimidine nucleoside triphosphate amidohydrolase (EC 3.5.4.16), encoded by BPEN_RS02405.
- 2,5-Diaminopyrimidine nucleoside triphosphate <=> 2,5-Diamino-6-(5'-triphosphoryl-3',4'-trihydroxy-2'-oxopentyl)- amino-4-oxopyrimidine in the cytosol. 2,5-Diaminopyrimidine nucleoside triphosphate mutase (EC 3.5.4.16), encoded by BPEN_RS02405.
- 2,5-Diamino-6-(5'-triphosphoryl-3',4'-trihydroxy-2'-oxopentyl)- amino-4-oxopyrimidine => H2O + 7,8-Dihydroneopterin 3'-triphosphate in the cytosol. 2-Amino-4-hydroxy-6-(erythro-1,2,3-trihydroxypropyl) dihydropteridine triphosphate hydrolase (EC 3.5.4.16), encoded by BPEN_RS02405.
- 3 H2O + 7,8-Dihydroneopterin 3'-triphosphate => 3 Phosphate + 3 H+ + Dihydroneopterin in the cytosol. 2-Amino-4-hydroxy-6-(erythro-1,2,3-trihydroxypropyl) dihydropteridine triphosphate phosphohydrolase (alkaline optimum) (EC 3.1.3.1), no gene assigned.
- Dihydroneopterin <=> Glycolaldehyde + 6-hydroxymethyl dihydropterin in the cytosol. 2-amino-4-hydroxy-6-(D-erythro-1,2,3-trihydroxypropyl)-7,8-dihydropteridine glycolaldehyde-lyase (EC 4.1.2.25), encoded by BPEN_RS00300.
- ATP + 6-hydroxymethyl dihydropterin <=> AMP + H+ + 2-Amino-4-hydroxy-6-hydroxymethyl-7-8-dihydropteridinediphosphate in the cytosol. ATP:2-amino-4-hydroxy-6-hydroxymethyl-7,8-dihydropteridine 6'-pyrophosphotransferase (EC 2.7.6.3), encoded by BPEN_RS00760.